Photosynthesis > photophosphorylation > chlororespiration > NADH dehydrogenase-like (NDH) complex > assembly and maintenance > assembly factor (CRR7)
Tarenaya hassleriana, MapMan bin assignment (PLAZA 5.0)

Identifier: 1.1.8.1.6.6
Parent bin: Photosynthesis > photophosphorylation > chlororespiration > NADH dehydrogenase-like (NDH) complex > assembly and maintenance

Genes assigned to this bin (1):
- THA.LOC104822868
